S-adenosylmethioninamine biosynthesis in Actinosynnema mirum DSM 43827

Class: Amine and polyamine biosynthesis. Proteins placed by automatic annotation (unreviewed entries).

Sub-pathway: S-adenosylmethioninamine from S-adenosyl-L-methionine
Step 1 of 1: adenosylmethionine decarboxylase (EC 4.1.1.50). Genes: speH (Amir_5655, C6WC82)
  S-adenosyl-L-methionine + H(+) = S-adenosyl 3-(methylsulfanyl)propylamine + CO2 [RHEA:15981]
